One subsystem of AGORA2 Prevotella albensis DSM 11370, a genome-scale metabolic model of Prevotella albensis DSM 11370, version 2.01: 6 reactions and 12 genes.
Reactions are grouped by the subsystem they have in other AGORA2 strains.

- 2-Dehydro-3-deoxy-D-galactonate 6-phosphate <=> Glyceraldehyde 3-phosphate + Pyruvate in the cytoplasm. 2-dehydro-3-deoxy-6-phosphogalactonate aldolase (EC 4.1.2.21), encoded by g.207235.CDS.2158.
- 6-Phospho-D-galactose <=> D-Tagatose 6-phosphate in the cytoplasm. galactose-6-phosphate isomerase (EC 5.3.1.26), encoded by g.207235.CDS.1324.
- D-Glucose 1-phosphate + H+ + UTP <=> Diphosphate + UDPglucose in the cytoplasm. UTP-Glucose-1-Phosphate Uridylyltransferase (EC 2.7.7.9), no gene assigned.
- UDPglucose <=> UDP-D-galactose(2-) in the cytoplasm. UDPglucose 4-Epimerase (EC 5.1.3.2), encoded by g.207235.CDS.1456 or g.207235.CDS.6 or g.207235.CDS.1113.
- H2O + Lactose => D-Galactose + D-glucose in the cytoplasm. b-galactosidase (EC 3.2.1.23), encoded by g.207235.CDS.893 or g.207235.CDS.62 or g.207235.CDS.1970 or g.207235.CDS.2150 or g.207235.CDS.1795 or g.207235.CDS.122 or g.207235.CDS.62 or g.207235.CDS.893 or g.207235.CDS.122 or g.207235.CDS.1970 or g.207235.CDS.2150 or g.207235.CDS.1795.
- ATP + D-Galactose => ADP + D-galactopyranose 1-phosphate + H+ in the cytoplasm. Galactokinase (EC 2.7.1.6), encoded by g.207235.CDS.1789.

Genes: g.207235.CDS.2158, g.207235.CDS.1324, g.207235.CDS.1789, g.207235.CDS.893, g.207235.CDS.62, g.207235.CDS.1970, g.207235.CDS.2150, g.207235.CDS.1795, g.207235.CDS.122, g.207235.CDS.1456, g.207235.CDS.6, g.207235.CDS.1113

Subsystem: Galactose metabolism